# Ribosome - Staphylococcus lloydii
KEGG pathway sllo03010
Organism: Staphylococcus lloydii (Prokaryotes > Bacteria > Bacilli > Staphylococcus)
The steps and any description are KEGG's general ones. This genome's genes are matched to them by orthology.
Class: Genetic Information Processing > Translation

## Genes
- ISP08_03780: 16S ribosomal RNA [K01977]
- ISP08_04305: 16S ribosomal RNA [K01977]
- ISP08_04845: 16S ribosomal RNA [K01977]
- ISP08_11285: 16S ribosomal RNA [K01977]
- ISP08_11300: 16S ribosomal RNA [K01977]
- ISP08_11545: 16S ribosomal RNA [K01977]
- ISP08_03785: 23S ribosomal RNA [K01980]
- ISP08_04310: 23S ribosomal RNA [K01980]
- ISP08_04860: 23S ribosomal RNA [K01980]
- ISP08_11275: 23S ribosomal RNA [K01980]
- ISP08_11295: 23S ribosomal RNA [K01980]
- ISP08_11540: 23S ribosomal RNA [K01980]
- rrf (ISP08_03790): 5S ribosomal RNA [K01985]
- rrf (ISP08_04315): 5S ribosomal RNA [K01985]
- rrf (ISP08_04865): 5S ribosomal RNA [K01985]
- rrf (ISP08_11270): 5S ribosomal RNA [K01985]
- rrf (ISP08_11290): 5S ribosomal RNA [K01985]
- rrf (ISP08_11345): 5S ribosomal RNA [K01985]
- rrf (ISP08_11535): 5S ribosomal RNA [K01985]
- rpsA (ISP08_06805): 30S ribosomal protein S1 [K02945]
- rpsB (ISP08_07835): 30S ribosomal protein S2 [K02967]
- rpsC (ISP08_03525): 30S ribosomal protein S3 [K02982]
- rpsD (ISP08_05675): 30S ribosomal protein S4 [K02986]
- rpsE (ISP08_03580): 30S ribosomal protein S5 [K02988]
- ISP08_12470: 30S ribosomal protein S6 [K02990]
- rpsG (ISP08_11120): 30S ribosomal protein S7 [K02992]
- rpsH (ISP08_03565): 30S ribosomal protein S8 [K02994]
- rpsI (ISP08_03660): 30S ribosomal protein S9 [K02996]
- rpsJ (ISP08_03490): 30S ribosomal protein S10 [K02946]
- rpsK (ISP08_03620): 30S ribosomal protein S11 [K02948]
- rpsL (ISP08_11125): 30S ribosomal protein S12 [K02950]
- rpsM (ISP08_03615): 30S ribosomal protein S13 [K02952]
- ISP08_03560: type Z 30S ribosomal protein S14 [K02954]
- rpsN (ISP08_07455): 30S ribosomal protein S14 [K02954]
- rpsO (ISP08_07740): 30S ribosomal protein S15 [K02956]
- rpsP (ISP08_07920): 30S ribosomal protein S16 [K02959]
- rpsQ (ISP08_03540): 30S ribosomal protein S17 [K02961]
- rpsR (ISP08_12460): 30S ribosomal protein S18 [K02963]
- rpsS (ISP08_03515): 30S ribosomal protein S19 [K02965]
- ISP08_06305: 30S ribosomal protein S20 [K02968]
- ISP08_06355: 30S ribosomal protein S21 [K02970]
- rplA (ISP08_11160): 50S ribosomal protein L1 [K02863]
- rplB (ISP08_03510): 50S ribosomal protein L2 [K02886]
- rplC (ISP08_03495): 50S ribosomal protein L3 [K02906]
- rplD (ISP08_03500): 50S ribosomal protein L4 [K02926]
- rplE (ISP08_03555): 50S ribosomal protein L5 [K02931]
- rplF (ISP08_03570): 50S ribosomal protein L6 [K02933]
- ISP08_11130: ribosomal L7Ae/L30e/S12e/Gadd45 family protein [K07590]
- rplI (ISP08_00080): 50S ribosomal protein L9 [K02939]
- ISP08_11155: 50S ribosomal protein L10 [K02864]
- rplK (ISP08_11165): 50S ribosomal protein L11 [K02867]
- rplL (ISP08_11150): 50S ribosomal protein L7/L12 [K02935]
- rplM (ISP08_03655): 50S ribosomal protein L13 [K02871]
- rplN (ISP08_03545): 50S ribosomal protein L14 [K02874]
- rplO (ISP08_03590): 50S ribosomal protein L15 [K02876]
- rplP (ISP08_03530): 50S ribosomal protein L16 [K02878]
- rplQ (ISP08_03630): 50S ribosomal protein L17 [K02879]
- rplR (ISP08_03575): 50S ribosomal protein L18 [K02881]
- rplS (ISP08_07905): 50S ribosomal protein L19 [K02884]
- rplT (ISP08_05880): 50S ribosomal protein L20 [K02887]
- rplU (ISP08_06015): 50S ribosomal protein L21 [K02888]
- rplV (ISP08_03520): 50S ribosomal protein L22 [K02890]
- rplW (ISP08_03505): 50S ribosomal protein L23 [K02892]
- rplX (ISP08_03550): 50S ribosomal protein L24 [K02895]
- ISP08_11430: 50S ribosomal protein L25/general stress protein Ctc [K02897]
- rpmA (ISP08_06025): 50S ribosomal protein L27 [K02899]
- ISP08_08005: 50S ribosomal protein L28 [K02902]
- rpmC (ISP08_03535): 50S ribosomal protein L29 [K02904]
- rpmD (ISP08_03585): 50S ribosomal protein L30 [K02907]
- ISP08_04035: type B 50S ribosomal protein L31 [K02909]
- rpmF (ISP08_08370): 50S ribosomal protein L32 [K02911]
- rpmG (ISP08_06475): 50S ribosomal protein L33 [K02913]
- rpmG (ISP08_07460): 50S ribosomal protein L33 [K02913]
- rpmG (ISP08_11180): 50S ribosomal protein L33 [K02913]
- rpmH (ISP08_12800): 50S ribosomal protein L34 [K02914]
- rpmI (ISP08_05875): 50S ribosomal protein L35 [K02916]
- rpmJ (ISP08_03610): 50S ribosomal protein L36 [K02919]
